Selenocysteinyl-tRNA(Sec) biosynthesis in Nakamurella multipartita DSM 44233

Class: Aminoacyl-tRNA biosynthesis. Proteins placed by automatic annotation (unreviewed entries).

Sub-pathway: L-seryl-tRNA(Sec) from L-serine and tRNA(Sec)
Step 1 of 1: serine--tRNA ligase (EC 6.1.1.11). Genes: serS (Namu_0231, C8XJX9)
  tRNA(Sec) + L-serine + ATP = L-seryl-tRNA(Sec) + AMP + diphosphate + H(+) [RHEA:42580]
  tRNA(Ser) + L-serine + ATP = L-seryl-tRNA(Ser) + AMP + diphosphate + H(+) [RHEA:12292]

Sub-pathway: selenocysteinyl-tRNA(Sec) from L-seryl-tRNA(Sec) (bacterial route)
Step 1 of 1: L-seryl-tRNA(Sec) selenium transferase (EC 2.9.1.1). Genes: selA (Namu_5281, C8XD57)
  L-seryl-tRNA(Sec) + selenophosphate + H(+) = L-selenocysteinyl-tRNA(Sec) + phosphate [RHEA:22728]
